Pathway: Vitamin B6 metabolism - Spirosoma aureum
KEGG pathway spib00750
Organism: Spirosoma aureum (Prokaryotes > Bacteria > Bacteroidota > Spirosoma)
Genes are placed on KEGG's reference pathway by orthology. The organism may not use every step.
Class: Metabolism > Metabolism of cofactors and vitamins

## Reactions
  2-Oxo-3-hydroxy-4-phosphobutanoate <=> O-Phospho-4-hydroxy-L-threonine. O-Phospho-4-hydroxy-L-threonine + 2-Oxoglutarate <=> 2-Oxo-3-hydroxy-4-phosphobutanoate + L-Glutamate (R05085, EC 2.6.1.52). Catalysed by phosphoserine aminotransferase: G8759_12825, G8759_25535.
  3-Amino-2-oxopropyl phosphate => Pyridoxine phosphate. 3-Amino-2-oxopropyl phosphate + 1-Deoxy-D-xylulose 5-phosphate <=> Pyridoxine phosphate + Orthophosphate + 2 H2O (R05838, EC 2.6.99.2). Catalysed by pyridoxine 5-phosphate synthase: G8759_35140.
  Pyridoxine phosphate => Pyridoxal phosphate. Pyridoxine phosphate + Oxygen <=> Hydrogen peroxide + Pyridoxal phosphate (R00278, EC 1.4.3.5). Catalysed by pyridoxamine 5'-phosphate oxidase: pdxH (G8759_12960), G8759_15790.
  O-Phospho-4-hydroxy-L-threonine => 4-Hydroxy-L-threonine. O-Phospho-4-hydroxy-L-threonine + H2O <=> 4-Hydroxy-L-threonine + Orthophosphate (R05086, EC 4.2.3.1). Catalysed by threonine synthase: thrC (G8759_01830), G8759_20360.
  Pyridoxine <=> Pyridoxal. Pyridoxine + NADP+ <=> Pyridoxal + NADPH + H+ (R01708, EC 1.1.1.65). Catalysed by pyridoxine 4-dehydrogenase: G8759_09615.
  Pyridoxine <=> Pyridoxal. Pyridoxine + Oxygen <=> Pyridoxal + Hydrogen peroxide (R01711, EC 1.4.3.5). Catalysed by pyridoxamine 5'-phosphate oxidase: pdxH, G8759_15790.
  Pyridoxamine phosphate => Pyridoxal phosphate. Pyridoxamine phosphate + H2O + Oxygen <=> Pyridoxal phosphate + Ammonia + Hydrogen peroxide (R00277, EC 1.4.3.5). Catalysed by pyridoxamine 5'-phosphate oxidase: pdxH, G8759_15790.
  Pyridoxamine <=> Pyridoxal. Pyridoxamine + H2O + Oxygen <=> Pyridoxal + Ammonia + Hydrogen peroxide (R01710, EC 1.4.3.5). Catalysed by pyridoxamine 5'-phosphate oxidase: pdxH, G8759_15790.
